# Methane metabolism - Acidimicrobium ferrooxidans
KEGG pathway afo00680
Organism: Acidimicrobium ferrooxidans (Prokaryotes > Bacteria > Actinomycetota > Acidimicrobium)
Genes are placed on KEGG's reference pathway by orthology. The organism may not use every step.
Class: Metabolism > Energy metabolism

Methane is metabolized principally by methanotrophs and methanogens in the global carbon cycle. Methanotrophs consume methane as the only source of carbon, while methanogens produce methane as a metabolic byproduct. Methylotrophs, which are microorganisms that can obtain energy for growth by oxidizing one-carbon compounds, such as methanol and methane, are situated between methanotrophs and methanogens. Methanogens can obtain energy for growth by converting a limited number of substrates to methane under anaerobic conditions. Three types of methanogenic pathways are known: CO2 to methane, methanol to methane, and acetate to methane. Methanogens use 2-mercaptoethanesulfonate (CoM; coenzyme M) as the terminal methyl carrier in methanogenesis and have four enzymes for CoM biosynthesis. Coenzyme B-Coenzyme M heterodisulfide reductase (Hdr), requiring for the final reaction steps of methanogenic pathway, is divided into two types: cytoplasmic HdrABC in most methanogens and membrane-bound HdrED in Methanosarcina species. In methanotrophs and methyltrophs methane is oxidized to form formaldehyde, which is at the diverging point for further oxidation to CO2 for energy source and assimilation for biosynthesis. There are three pathways that convert formaldehyde to C2 or C3 compounds: serine pathway, ribulose monophosphate pathway, and xylulose monophosphate pathway. The first two pathways are found in prokaryotes and the third is found in yeast. As a special case of methylotrophs, various amines can be used as carbon sources in trimethylamine metabolism.

F420 biosynthesis, archaea (module M00378, partly present)
(1) 5-Amino-6-(1-D-ribitylamino)uracil => 5-Amino-5-(4-hydroxybenzyl)-6-(D-ribitylimino)-5,6-dihydrouracil. 5-Amino-6-(1-D-ribitylamino)uracil + L-Tyrosine + S-Adenosyl-L-methionine <=> 5-Amino-5-(4-hydroxybenzyl)-6-(D-ribitylimino)-5,6-dihydrouracil + Iminoglycine + L-Methionine + 5'-Deoxyadenosine (R12161, EC 2.5.1.147). Catalysed by FO synthase: Afer_0900.
(2) 5-Amino-5-(4-hydroxybenzyl)-6-(D-ribitylimino)-5,6-dihydrouracil => 7,8-Didemethyl-8-hydroxy-5-deazariboflavin. 5-Amino-5-(4-hydroxybenzyl)-6-(D-ribitylimino)-5,6-dihydrouracil + S-Adenosyl-L-methionine <=> 7,8-Didemethyl-8-hydroxy-5-deazariboflavin + Ammonia + L-Methionine + 5'-Deoxyadenosine (R12162, EC 4.3.1.32). Catalysed by FO synthase: Afer_0900.
(3) New starting compound: (2S)-2-Phospholactate => (2S)-Lactyl-2-diphospho-5'-guanosine. (2S)-2-Phospholactate + GTP <=> (2S)-Lactyl-2-diphospho-5'-guanosine + Diphosphate (R09397, EC 2.7.7.68). Catalysed by 2-phospho-L-lactate/phosphoenolpyruvate guanylyltransferase: Afer_0590.
(4) (2S)-Lactyl-2-diphospho-5'-guanosine + 7,8-Didemethyl-8-hydroxy-5-deazariboflavin => Coenzyme F420-0. 7,8-Didemethyl-8-hydroxy-5-deazariboflavin + (2S)-Lactyl-2-diphospho-5'-guanosine <=> Coenzyme F420-0 + GMP (R09398, EC 2.7.8.28). Catalysed by LPPG:FO 2-phospho-L-lactate transferase: Afer_0741.
(5) Coenzyme F420-0 => Coenzyme F420-1. Coenzyme F420-0 + GTP + L-Glutamate <=> Coenzyme F420-1 + GDP + Orthophosphate (R09399, EC 6.3.2.31). Catalysed by coenzyme F420-0:L-glutamate ligase / coenzyme F420-1:gamma-L-glutamate ligase: Afer_0740.
(6) Coenzyme F420-1 => Coenzyme F420. Coenzyme F420-1 + GTP + L-Glutamate <=> Coenzyme F420 + GDP + Orthophosphate (R09400, EC 6.3.2.34). Catalysed by coenzyme F420-0:L-glutamate ligase / coenzyme F420-1:gamma-L-glutamate ligase: Afer_0740.

Serine biosynthesis, glycerate-3P => serine (module M00020, partly present)
(1) 3-Phospho-D-glycerate => 3-Phosphonooxypyruvate. 3-Phospho-D-glycerate + NAD+ <=> 3-Phosphonooxypyruvate + NADH + H+ (R01513, EC 1.1.1.95). Catalysed by D-3-phosphoglycerate dehydrogenase / 2-oxoglutarate reductase: Afer_1530.
(2) 3-Phosphonooxypyruvate => O-Phospho-L-serine. O-Phospho-L-serine + 2-Oxoglutarate <=> 3-Phosphonooxypyruvate + L-Glutamate (R04173, EC 2.6.1.52). Catalysed by phosphoserine aminotransferase: Afer_1532.
(3) O-Phospho-L-serine => L-Serine. Reaction R00582. No gene is listed for this step.

Further reactions
- Glycine => L-Serine. 5,10-Methylenetetrahydrofolate + Glycine + H2O <=> Tetrahydrofolate + L-Serine (R00945, EC 2.1.2.1). Catalysed by glycine hydroxymethyltransferase: Afer_1805.
- 2-Phospho-D-glycerate <=> Phosphoenolpyruvate. 2-Phospho-D-glycerate <=> Phosphoenolpyruvate + H2O (R00658, EC 4.2.1.11). Catalysed by enolase 1/2/3: Afer_1589.
- Phosphoenolpyruvate => Oxaloacetate. Orthophosphate + Oxaloacetate <=> H2O + Phosphoenolpyruvate + CO2 (R00345, EC 4.1.1.31). Catalysed by phosphoenolpyruvate carboxylase: Afer_0101.
- Oxaloacetate => (S)-Malate. (S)-Malate + NAD+ <=> Oxaloacetate + NADH + H+ (R00342, EC 1.1.1.37). Catalysed by malate dehydrogenase: Afer_1880.
- Coenzyme M 7-mercaptoheptanoylthreonine-phosphate heterodisulfide => Coenzyme B + Coenzyme M. Coenzyme B + Coenzyme M + 2 Oxidized ferredoxin <=> Coenzyme M 7-mercaptoheptanoylthreonine-phosphate heterodisulfide + 2 Reduced ferredoxin + 2 H+ (R11931, EC 1.8.7.3). Catalysed by heterodisulfide reductase subunit A2: Afer_0966; heterodisulfide reductase subunit B2: Afer_0965; heterodisulfide reductase subunit C2: Afer_0964.
- Coenzyme M 7-mercaptoheptanoylthreonine-phosphate heterodisulfide => Coenzyme B + Coenzyme M. Coenzyme M 7-mercaptoheptanoylthreonine-phosphate heterodisulfide + Dihydromethanophenazine <=> Coenzyme B + Coenzyme M + Methanophenazine (R04540, EC 1.8.98.1). Catalysed by heterodisulfide reductase subunit D: Afer_2003.
- Coenzyme M 7-mercaptoheptanoylthreonine-phosphate heterodisulfide => Coenzyme B + Coenzyme M. Coenzyme B + Coenzyme M + 2 Coenzyme F420 + 2 Reduced ferredoxin + 2 H+ <=> Coenzyme M 7-mercaptoheptanoylthreonine-phosphate heterodisulfide + 2 Reduced coenzyme F420 + 2 Oxidized ferredoxin (R11928, EC 1.8.98.4). Catalysed by heterodisulfide reductase subunit A2: Afer_0966; heterodisulfide reductase subunit B2: Afer_0965; heterodisulfide reductase subunit C2: Afer_0964.
- Coenzyme M 7-mercaptoheptanoylthreonine-phosphate heterodisulfide => Coenzyme B + Coenzyme M. Coenzyme B + Coenzyme M + 2 Reduced ferredoxin + 2 H+ <=> Coenzyme M 7-mercaptoheptanoylthreonine-phosphate heterodisulfide + 2 Oxidized ferredoxin + 2 Hydrogen (R11943, EC 1.8.98.5). Catalysed by heterodisulfide reductase subunit A2: Afer_0966; heterodisulfide reductase subunit B2: Afer_0965; heterodisulfide reductase subunit C2: Afer_0964.
- Coenzyme M 7-mercaptoheptanoylthreonine-phosphate heterodisulfide => Coenzyme B + Coenzyme M. Coenzyme B + Coenzyme M + 2 Reduced ferredoxin + 2 CO2 + 2 H+ <=> Coenzyme M 7-mercaptoheptanoylthreonine-phosphate heterodisulfide + 2 Oxidized ferredoxin + 2 Formate (R11944, EC 1.8.98.6). Catalysed by heterodisulfide reductase subunit A2: Afer_0966; heterodisulfide reductase subunit B2: Afer_0965; heterodisulfide reductase subunit C2: Afer_0964.
- Acetate <=> Acetyl-CoA. ATP + Acetate + CoA <=> AMP + Diphosphate + Acetyl-CoA (R00235, EC 6.2.1.1). Catalysed by acetyl-CoA synthetase: Afer_1286, Afer_1641.
- (2R)-3-Sulfolactate => 3-Sulfopyruvate. (2R)-3-Sulfolactate + NAD+ <=> 3-Sulfopyruvate + NADH + H+ (R07136, EC 1.1.1.37). Catalysed by malate dehydrogenase: Afer_1880.
- Glycerone phosphate <=> D-Fructose 1,6-bisphosphate. D-Fructose 1,6-bisphosphate <=> Glycerone phosphate + D-Glyceraldehyde 3-phosphate (R01068, EC 4.1.2.13). Catalysed by fructose-bisphosphate aldolase, class I: Afer_0177; fructose-bisphosphate aldolase, class I: Afer_0895.
- D-Fructose 1,6-bisphosphate => D-Fructose 6-phosphate. D-Fructose 1,6-bisphosphate + H2O <=> D-Fructose 6-phosphate + Orthophosphate (R00762, EC 3.1.3.11). Catalysed by fructose-1,6-bisphosphatase II: Afer_1792.
- L-Serine => 5,10-Methylenetetrahydromethanopterin. L-Serine + 5,6,7,8-Tetrahydromethanopterin <=> 5,10-Methylenetetrahydromethanopterin + Glycine + H2O (R09099, EC 2.1.2.1). Catalysed by glycine hydroxymethyltransferase: Afer_1805.
- 2-Phospho-D-glycerate <=> 3-Phospho-D-glycerate (R01518, EC 5.4.2.11). Catalysed by 2,3-bisphosphoglycerate-dependent phosphoglycerate mutase: Afer_1959.
- Phosphoenolpyruvate => Enolpyruvoyl-2-diphospho-5'-guanosine. Phosphoenolpyruvate + GTP <=> Enolpyruvoyl-2-diphospho-5'-guanosine + Diphosphate (R12646, EC 2.7.7.105). Catalysed by 2-phospho-L-lactate/phosphoenolpyruvate guanylyltransferase: Afer_0590.
- Enolpyruvoyl-2-diphospho-5'-guanosine + 7,8-Didemethyl-8-hydroxy-5-deazariboflavin => Dehydro coenzyme F420-0. Enolpyruvoyl-2-diphospho-5'-guanosine + 7,8-Didemethyl-8-hydroxy-5-deazariboflavin <=> GMP + Dehydro coenzyme F420-0 (R12648, EC 2.7.8.28). Catalysed by LPPG:FO 2-phospho-L-lactate transferase: Afer_0741.
- Formate => CO2. Formate + NAD+ <=> H+ + CO2 + NADH (R00519, EC 1.17.1.9). Catalysed by formate dehydrogenase major subunit: Afer_0821.
- Coenzyme F420 => Coenzyme F420-3. ATP + Coenzyme F420 + L-Glutamate <=> ADP + Coenzyme F420-3 + Orthophosphate (R09401, EC 6.3.2.32). Catalysed by gamma-F420-2:alpha-L-glutamate ligase: Afer_0709.

Compounds on the reference map, across all species
CO2; Pyruvate; Acetyl-CoA; Acetate; Oxaloacetate; Glycine; Glyoxylate; Formate; L-Serine; Formaldehyde; Phosphoenolpyruvate; L-Tyrosine; D-Fructose 6-phosphate; Tetrahydrofolate; Glycerone phosphate; D-Glyceraldehyde 3-phosphate; Methanol; 5,10-Methylenetetrahydrofolate; (S)-Malate; Hydroxypyruvate; Glycerone; 3-Phospho-D-glycerate; D-Ribulose 5-phosphate; Methylamine; Acetyl phosphate; D-Xylulose 5-phosphate; CO; D-Glycerate; 2-Oxoadipate; D-Fructose 1,6-bisphosphate; Tyramine; Dimethylamine; Trimethylamine; Sulfoacetaldehyde; 2-Phospho-D-glycerate; Methanofuran; Coenzyme F420; Formylmethanofuran; O-Phospho-L-serine; S-Formylglutathione; N-Methyl-L-glutamate; Reduced coenzyme F420; Trimethylamine N-oxide; 5,6,7,8-Tetrahydromethanopterin; 5-Formyl-5,6,7,8-tetrahydromethanopterin; Methane; 3-Phosphonooxypyruvate; Coenzyme M; 2-(Methylthio)ethanesulfonate; 5,10-Methenyltetrahydromethanopterin; L-Malyl-CoA; 5,10-Methylenetetrahydromethanopterin; 5-Methyl-5,6,7,8-tetrahydromethanopterin; Coenzyme B; 5-Amino-6-(1-D-ribitylamino)uracil; Coenzyme M 7-mercaptoheptanoylthreonine-phosphate heterodisulfide; 3-Sulfopyruvate; D-arabino-Hex-3-ulose 6-phosphate; (2R)-O-Phospho-3-sulfolactate; (2R)-3-Sulfolactate; S-(Hydroxymethyl)glutathione; (R)-(Homo)2-citrate; 2-Oxopimelate; 2-Oxosuberate; 7-Oxoheptanoic acid; 7-Mercaptoheptanoic acid; 7-Mercaptoheptanoylthreonine; (-)-threo-Iso(homo)2-citrate; (R)-(Homo)3-citrate; (-)-threo-Iso(homo)3-citrate; 5-Methyl-H4SPT; Tetrahydrosarcinapterin; Coenzyme F420-3; Coenzyme F420-1; Coenzyme F420-0; 7,8-Didemethyl-8-hydroxy-5-deazariboflavin; (2S)-Lactyl-2-diphospho-5'-guanosine; (2S)-2-Phospholactate; cis-(Homo)2-aconitate; cis-(Homo)3-aconitate; gamma-Glutamyltyramine; (5-Formylfuran-3-yl)methyl phosphate; [5-(Aminomethyl)furan-3-yl]methyl phosphate; [5-(Aminomethyl)furan-3-yl]methyl diphosphate; (4-{4-[2-(gamma-L-Glutamylamino)ethyl]phenoxymethyl}furan-2-yl)methanamine; 5-Amino-5-(4-hydroxybenzyl)-6-(D-ribitylimino)-5,6-dihydrouracil; Dehydro coenzyme F420-0; Enolpyruvoyl-2-diphospho-5'-guanosine

Related pathways
- Glycolysis / Gluconeogenesis; Pentose phosphate pathway; Glycine, serine and threonine metabolism; Lysine biosynthesis; Glyoxylate and dicarboxylate metabolism; Other carbon fixation pathways; Riboflavin metabolism; Folate biosynthesis; Nitrogen metabolism; Sulfur metabolism
